Organism: Citrus clementina
Source: MapMan bin assignment (PLAZA 5.0)

Genes assigned to this bin (1):
- LOC18038032 (SNF1-related protein kinase catalytic subunit alpha KIN10)

MapMan bin: Multi-process regulation > SnRK1-kinase regulatory system > SnRK1 protein kinase complex > catalytic subunit alpha
Identifier: 27.3.1.1
Parent bin: Multi-process regulation > SnRK1-kinase regulatory system > SnRK1 protein kinase complex
